# Chromatin organisation > post-translational histone modification > histone lysine methylation > class-I histone methyltransferase activities > PRC2 histone methylation complex

Organism: Lactuca sativa
Source: MapMan bin assignment (PLAZA 5.0)

Chromatin organisation > post-translational histone modification > histone lysine methylation > class-I histone methyltransferase activities > PRC2 histone methylation complex > VRN/FIS/EMF core subcomplexes (9):
Lsat_1_v5_gn_2_127041 Lsat_1_v5_gn_2_85201 Lsat_1_v5_gn_4_165081 Lsat_1_v5_gn_7_108381 Lsat_1_v5_gn_7_77940 Lsat_1_v5_gn_8_166720 Lsat_1_v5_gn_8_9821 Lsat_1_v5_gn_9_118141 Lsat_1_v5_gn_9_2760

Chromatin organisation > post-translational histone modification > histone lysine methylation > class-I histone methyltransferase activities > PRC2 histone methylation complex > associated protein factors (21):
Lsat_1_v5_gn_1_120581, Lsat_1_v5_gn_1_36500, Lsat_1_v5_gn_2_128261, Lsat_1_v5_gn_2_82680, Lsat_1_v5_gn_3_56640, Lsat_1_v5_gn_4_14760, Lsat_1_v5_gn_5_113860, Lsat_1_v5_gn_5_148361, Lsat_1_v5_gn_5_51360, Lsat_1_v5_gn_6_1001, Lsat_1_v5_gn_6_760, Lsat_1_v5_gn_6_840, Lsat_1_v5_gn_7_20360, Lsat_1_v5_gn_7_53761, Lsat_1_v5_gn_8_4361, Lsat_1_v5_gn_8_62140, Lsat_1_v5_gn_8_93421, Lsat_1_v5_gn_9_3980, Lsat_1_v5_gn_9_6040, Lsat_1_v5_gn_9_7541, Lsat_1_v5_gn_9_76440

Identifier: 12.3.3.2.1
Parent bin: Chromatin organisation > post-translational histone modification > histone lysine methylation > class-I histone methyltransferase activities
Child terms with annotated genes: Chromatin organisation > post-translational histone modification > histone lysine methylation > class-I histone methyltransferase activities > PRC2 histone methylation complex > VRN/FIS/EMF core subcomplexes (9); Chromatin organisation > post-translational histone modification > histone lysine methylation > class-I histone methyltransferase activities > PRC2 histone methylation complex > associated protein factors (21)
